A KEGG organism pathway
Organism: Neogale vison (American mink) (Eukaryotes > Animals > Mammals > Carnivora)
Projected from a reference pathway through KEGG orthologs, so not all of it need apply to this organism.

Reactions
- Malonyl-[acp] methyl ester => 3-Ketoglutaryl-[acp] methyl ester. Malonyl-[acp] methyl ester + Malonyl-[acyl-carrier protein] <=> 3-Ketoglutaryl-[acp] methyl ester + CO2 + Acyl-carrier protein (R10115, EC 2.3.1.179). Catalysed by 3-oxoacyl-[acyl-carrier-protein] synthase II: OXSM (122909038).
- Glutaryl-[acp] methyl ester => 3-Ketopimeloyl-[acp] methyl ester. Glutaryl-[acp] methyl ester + Malonyl-[acyl-carrier protein] <=> 3-Ketopimeloyl-[acp] methyl ester + CO2 + Acyl-carrier protein (R10119, EC 2.3.1.179). Catalysed by 3-oxoacyl-[acyl-carrier-protein] synthase II: OXSM.
- Biotin => Biotinyl-5'-AMP. ATP + Biotin <=> Diphosphate + Biotinyl-5'-AMP (R01074, EC 6.3.4.10, 6.3.4.11, 6.3.4.15, 6.3.4.9). Catalysed by biotin---protein ligase: HLCS (122908298).
- Biotinyl-5'-AMP => Holo-[carboxylase]. Biotinyl-5'-AMP + Apo-[carboxylase] <=> AMP + Holo-[carboxylase] (R05145, EC 6.3.4.10, 6.3.4.11, 6.3.4.15, 6.3.4.9). Catalysed by biotin---protein ligase: HLCS.
- Biocytin => L-Lysine + Biotin. Biocytin + H2O <=> Biotin + L-Lysine (R01077, EC 3.5.1.12). Catalysed by biotinidase: BTD (122908998).

This pathway is Biotin metabolism - Neogale vison (American mink).
KEGG pathway nvs00780
Class: Metabolism > Metabolism of cofactors and vitamins
